One subsystem of AGORA2 Acaryochloris marina MBIC11017, a genome-scale metabolic model of Acaryochloris marina MBIC11017, version 2.01: 101 reactions and 133 genes.

- ATP + H2O -> ADP + H+ + phosphate in the cytosol. Demand for ATP, Cytosolic, no gene assigned.
- -> DNA replication in the cytosol. DNA replication, encoded by (Acaryochloris_marina_MBIC11017__.RAST.CDS.8083 or Acaryochloris_marina_MBIC11017__.RAST.CDS.6934 or Acaryochloris_marina_MBIC11017__.RAST.CDS.6936 or Acaryochloris_marina_MBIC11017__.RAST.CDS.287) and unknown gene and Acaryochloris_marina_MBIC11017__.RAST.CDS.2805 and unknown genes and (Acaryochloris_marina_MBIC11017__.RAST.CDS.7634 or Acaryochloris_marina_MBIC11017__.RAST.CDS.2023 or Acaryochloris_marina_MBIC11017__.RAST.CDS.4881) and Acaryochloris_marina_MBIC11017__.RAST.CDS.4509 and (Acaryochloris_marina_MBIC11017__.RAST.CDS.1165 or Acaryochloris_marina_MBIC11017__.RAST.CDS.3751) and Acaryochloris_marina_MBIC11017__.RAST.CDS.2557 and Acaryochloris_marina_MBIC11017__.RAST.CDS.1405 and Acaryochloris_marina_MBIC11017__.RAST.CDS.3966 and (Acaryochloris_marina_MBIC11017__.RAST.CDS.2153 or Acaryochloris_marina_MBIC11017__.RAST.CDS.3164 or Acaryochloris_marina_MBIC11017__.RAST.CDS.6736 or Acaryochloris_marina_MBIC11017__.RAST.CDS.8135) and (Acaryochloris_marina_MBIC11017__.RAST.CDS.2275 or Acaryochloris_marina_MBIC11017__.RAST.CDS.2307) and unknown gene and Acaryochloris_marina_MBIC11017__.RAST.CDS.6041 and Acaryochloris_marina_MBIC11017__.RAST.CDS.3092 and Acaryochloris_marina_MBIC11017__.RAST.CDS.3666 and unknown gene and (Acaryochloris_marina_MBIC11017__.RAST.CDS.2507 or Acaryochloris_marina_MBIC11017__.RAST.CDS.719) and Acaryochloris_marina_MBIC11017__.RAST.CDS.3094 and (Acaryochloris_marina_MBIC11017__.RAST.CDS.5742 or Acaryochloris_marina_MBIC11017__.RAST.CDS.3111).
- -> Protein biosynthesis in the cytosol. Protein biosynthesis, encoded by Acaryochloris_marina_MBIC11017__.RAST.CDS.4708 and Acaryochloris_marina_MBIC11017__.RAST.CDS.4428 and Acaryochloris_marina_MBIC11017__.RAST.CDS.2934 and Acaryochloris_marina_MBIC11017__.RAST.CDS.3592 and unknown gene and (Acaryochloris_marina_MBIC11017__.RAST.CDS.1516 or Acaryochloris_marina_MBIC11017__.RAST.CDS.3053 or Acaryochloris_marina_MBIC11017__.RAST.CDS.6951) and Acaryochloris_marina_MBIC11017__.RAST.CDS.2867 and Acaryochloris_marina_MBIC11017__.RAST.CDS.4548 and Acaryochloris_marina_MBIC11017__.RAST.CDS.1234 and Acaryochloris_marina_MBIC11017__.RAST.CDS.4721 and Acaryochloris_marina_MBIC11017__.RAST.CDS.3911 and Acaryochloris_marina_MBIC11017__.RAST.CDS.4705 and Acaryochloris_marina_MBIC11017__.RAST.CDS.4712 and Acaryochloris_marina_MBIC11017__.RAST.CDS.4720 and Acaryochloris_marina_MBIC11017__.RAST.CDS.4707 and Acaryochloris_marina_MBIC11017__.RAST.CDS.4320 and Acaryochloris_marina_MBIC11017__.RAST.CDS.3637 and unknown gene and Acaryochloris_marina_MBIC11017__.RAST.CDS.621 and Acaryochloris_marina_MBIC11017__.RAST.CDS.1779 and unknown gene and Acaryochloris_marina_MBIC11017__.RAST.CDS.916 and Acaryochloris_marina_MBIC11017__.RAST.CDS.2050 and Acaryochloris_marina_MBIC11017__.RAST.CDS.501 and Acaryochloris_marina_MBIC11017__.RAST.CDS.2865 and Acaryochloris_marina_MBIC11017__.RAST.CDS.4713 and Acaryochloris_marina_MBIC11017__.RAST.CDS.575 and Acaryochloris_marina_MBIC11017__.RAST.CDS.3350 and Acaryochloris_marina_MBIC11017__.RAST.CDS.5429 and Acaryochloris_marina_MBIC11017__.RAST.CDS.4719 and unknown gene and Acaryochloris_marina_MBIC11017__.RAST.CDS.4715 and Acaryochloris_marina_MBIC11017__.RAST.CDS.2691 and Acaryochloris_marina_MBIC11017__.RAST.CDS.4716 and Acaryochloris_marina_MBIC11017__.RAST.CDS.1231 and Acaryochloris_marina_MBIC11017__.RAST.CDS.2861 and Acaryochloris_marina_MBIC11017__.RAST.CDS.3431 and Acaryochloris_marina_MBIC11017__.RAST.CDS.1775 and Acaryochloris_marina_MBIC11017__.RAST.CDS.3335 and Acaryochloris_marina_MBIC11017__.RAST.CDS.1352 and Acaryochloris_marina_MBIC11017__.RAST.CDS.4065 and unknown gene and Acaryochloris_marina_MBIC11017__.RAST.CDS.2108 and Acaryochloris_marina_MBIC11017__.RAST.CDS.5137 and Acaryochloris_marina_MBIC11017__.RAST.CDS.4709 and Acaryochloris_marina_MBIC11017__.RAST.CDS.3987 and Acaryochloris_marina_MBIC11017__.RAST.CDS.3531 and Acaryochloris_marina_MBIC11017__.RAST.CDS.1013 and (Acaryochloris_marina_MBIC11017__.RAST.CDS.2736 or Acaryochloris_marina_MBIC11017__.RAST.CDS.7620 or Acaryochloris_marina_MBIC11017__.RAST.CDS.4452) and Acaryochloris_marina_MBIC11017__.RAST.CDS.4099 and Acaryochloris_marina_MBIC11017__.RAST.CDS.2610 and Acaryochloris_marina_MBIC11017__.RAST.CDS.4714 and Acaryochloris_marina_MBIC11017__.RAST.CDS.1229 and Acaryochloris_marina_MBIC11017__.RAST.CDS.4710 and Acaryochloris_marina_MBIC11017__.RAST.CDS.1906 and Acaryochloris_marina_MBIC11017__.RAST.CDS.1778 and Acaryochloris_marina_MBIC11017__.RAST.CDS.1701 and Acaryochloris_marina_MBIC11017__.RAST.CDS.4711 and Acaryochloris_marina_MBIC11017__.RAST.CDS.4820 and (Acaryochloris_marina_MBIC11017__.RAST.CDS.6949 or Acaryochloris_marina_MBIC11017__.RAST.CDS.4069) and Acaryochloris_marina_MBIC11017__.RAST.CDS.4718 and Acaryochloris_marina_MBIC11017__.RAST.CDS.1228 and Acaryochloris_marina_MBIC11017__.RAST.CDS.4722 and Acaryochloris_marina_MBIC11017__.RAST.CDS.4706 and Acaryochloris_marina_MBIC11017__.RAST.CDS.1715 and (Acaryochloris_marina_MBIC11017__.RAST.CDS.8108 or Acaryochloris_marina_MBIC11017__.RAST.CDS.2298) and (Acaryochloris_marina_MBIC11017__.RAST.CDS.5563 or Acaryochloris_marina_MBIC11017__.RAST.CDS.2612) and Acaryochloris_marina_MBIC11017__.RAST.CDS.5471 and Acaryochloris_marina_MBIC11017__.RAST.CDS.4717 and Acaryochloris_marina_MBIC11017__.RAST.CDS.1233 and Acaryochloris_marina_MBIC11017__.RAST.CDS.2866 and Acaryochloris_marina_MBIC11017__.RAST.CDS.1999 and Acaryochloris_marina_MBIC11017__.RAST.CDS.5362 and Acaryochloris_marina_MBIC11017__.RAST.CDS.2107 and Acaryochloris_marina_MBIC11017__.RAST.CDS.3636 and Acaryochloris_marina_MBIC11017__.RAST.CDS.1227 and Acaryochloris_marina_MBIC11017__.RAST.CDS.3166.
- -> RNA transcription in the cytosol. RNA transcription, encoded by Acaryochloris_marina_MBIC11017__.RAST.CDS.3594 and unknown gene and Acaryochloris_marina_MBIC11017__.RAST.CDS.906 and (Acaryochloris_marina_MBIC11017__.RAST.CDS.8456 or Acaryochloris_marina_MBIC11017__.RAST.CDS.7974 or Acaryochloris_marina_MBIC11017__.RAST.CDS.7743 or Acaryochloris_marina_MBIC11017__.RAST.CDS.6446 or Acaryochloris_marina_MBIC11017__.RAST.CDS.7854 or Acaryochloris_marina_MBIC11017__.RAST.CDS.7077 or Acaryochloris_marina_MBIC11017__.RAST.CDS.8193 or Acaryochloris_marina_MBIC11017__.RAST.CDS.7231 or Acaryochloris_marina_MBIC11017__.RAST.CDS.1806 or Acaryochloris_marina_MBIC11017__.RAST.CDS.8257 or Acaryochloris_marina_MBIC11017__.RAST.CDS.8029 or Acaryochloris_marina_MBIC11017__.RAST.CDS.7513 or Acaryochloris_marina_MBIC11017__.RAST.CDS.5494 or Acaryochloris_marina_MBIC11017__.RAST.CDS.7635 or Acaryochloris_marina_MBIC11017__.RAST.CDS.6873 or Acaryochloris_marina_MBIC11017__.RAST.CDS.7529 or Acaryochloris_marina_MBIC11017__.RAST.CDS.6171 or Acaryochloris_marina_MBIC11017__.RAST.CDS.6755 or Acaryochloris_marina_MBIC11017__.RAST.CDS.6445 or Acaryochloris_marina_MBIC11017__.RAST.CDS.7069) and unknown gene and Acaryochloris_marina_MBIC11017__.RAST.CDS.3091 and Acaryochloris_marina_MBIC11017__.RAST.CDS.1232 and Acaryochloris_marina_MBIC11017__.RAST.CDS.1698 and unknown genes and Acaryochloris_marina_MBIC11017__.RAST.CDS.4107 and unknown gene.
Boundary reactions, cytosol, leaves the system: 4-Hydroxy-benzyl alcohol; 5-deoxyribose; Biotin.
Boundary reactions, extracellular space, both ways: (S)-propane-1,2-diol; meso-2,6-Diaminoheptanedioate; 2-Hydroxyphenylacetate; Acetaldehyde; Adenosylcobalamin; L-alanyl-L-aspartate; L-alanyl-L-glutamine; L-alanyl-L-glutamate; L-alanylglycine; L-alanyl-L-histidine; L-alanyl-L-leucine; L-alanyl-L-threonine; L-arabinose; Arabinotriose; L-arginine; L-aspartate; Biotin; benzoate; Benzamide; calcium(2+); Cob(I)alamin; Cob(II)alamin; Cadmium; L-cysteinylglycine; Citrate; Chloride; Carbon dioxide; Co2+; Cu2+; laurate; Ethanol; Fe2+; Fe3+; Folate; Formate; L-glutamate; Glycyl-L-asparagine; Glycyl-L-aspartate; glycine betaine; Gly-Cys; Glycyl-L-glutamine; Glycyl-L-glutamate; Glycylleucine; Glycyl-L-methionine; Glycylphenylalanine; Glycylproline; Glycyl-L-tyrosine; proton; Water; Hg2+; L-histidine; L-isoleucine; potassium; D-lactate; L-lactate; L-leucine; Maltose; Maltohexaose; maltotriose; D-Methionine; L-methionine; L-methionyl-L-alanine; L-methionine-R-sulfoxide; L-Methionine Sulfoxide; magnesium; Mn2+; Nitrous oxide; Sodium; Ammonium; Nitric oxide; Nitrite; Nitrate; O2; octadecanoate (n-C18:0); Ornithine; oxalate(2-); Lead; Protoheme; hydrogenphosphate; Propanal; Diphosphate; L-proline; Putrescine; L-serine; sulfate; Spermidine; Succinate; Thymidine; tetradecanoate (n-C14:0); L-tyrosine; uracil; L-valine; Zinc.
Boundary reactions, cytosol, both ways: Produced biomass.

Genes: Acaryochloris_marina_MBIC11017__.RAST.CDS.8083, Acaryochloris_marina_MBIC11017__.RAST.CDS.6934, Acaryochloris_marina_MBIC11017__.RAST.CDS.6936, Acaryochloris_marina_MBIC11017__.RAST.CDS.287, Acaryochloris_marina_MBIC11017__.RAST.CDS.2805, Acaryochloris_marina_MBIC11017__.RAST.CDS.7634, Acaryochloris_marina_MBIC11017__.RAST.CDS.2023, Acaryochloris_marina_MBIC11017__.RAST.CDS.4881, Acaryochloris_marina_MBIC11017__.RAST.CDS.4509, Acaryochloris_marina_MBIC11017__.RAST.CDS.1165, Acaryochloris_marina_MBIC11017__.RAST.CDS.3751, Acaryochloris_marina_MBIC11017__.RAST.CDS.2557, Acaryochloris_marina_MBIC11017__.RAST.CDS.1405, Acaryochloris_marina_MBIC11017__.RAST.CDS.3966, Acaryochloris_marina_MBIC11017__.RAST.CDS.2153, Acaryochloris_marina_MBIC11017__.RAST.CDS.3164, Acaryochloris_marina_MBIC11017__.RAST.CDS.6736, Acaryochloris_marina_MBIC11017__.RAST.CDS.8135, Acaryochloris_marina_MBIC11017__.RAST.CDS.2275, Acaryochloris_marina_MBIC11017__.RAST.CDS.2307, Acaryochloris_marina_MBIC11017__.RAST.CDS.6041, Acaryochloris_marina_MBIC11017__.RAST.CDS.3092, Acaryochloris_marina_MBIC11017__.RAST.CDS.3666, Acaryochloris_marina_MBIC11017__.RAST.CDS.2507, Acaryochloris_marina_MBIC11017__.RAST.CDS.719, Acaryochloris_marina_MBIC11017__.RAST.CDS.3094, Acaryochloris_marina_MBIC11017__.RAST.CDS.5742, Acaryochloris_marina_MBIC11017__.RAST.CDS.3111, Acaryochloris_marina_MBIC11017__.RAST.CDS.4708, Acaryochloris_marina_MBIC11017__.RAST.CDS.4428, Acaryochloris_marina_MBIC11017__.RAST.CDS.2934, Acaryochloris_marina_MBIC11017__.RAST.CDS.3592, Acaryochloris_marina_MBIC11017__.RAST.CDS.1516, Acaryochloris_marina_MBIC11017__.RAST.CDS.3053, Acaryochloris_marina_MBIC11017__.RAST.CDS.6951, Acaryochloris_marina_MBIC11017__.RAST.CDS.2867, Acaryochloris_marina_MBIC11017__.RAST.CDS.4548, Acaryochloris_marina_MBIC11017__.RAST.CDS.1234, Acaryochloris_marina_MBIC11017__.RAST.CDS.4721, Acaryochloris_marina_MBIC11017__.RAST.CDS.3911, Acaryochloris_marina_MBIC11017__.RAST.CDS.4705, Acaryochloris_marina_MBIC11017__.RAST.CDS.4712, Acaryochloris_marina_MBIC11017__.RAST.CDS.4720, Acaryochloris_marina_MBIC11017__.RAST.CDS.4707, Acaryochloris_marina_MBIC11017__.RAST.CDS.4320, Acaryochloris_marina_MBIC11017__.RAST.CDS.3637, Acaryochloris_marina_MBIC11017__.RAST.CDS.621, Acaryochloris_marina_MBIC11017__.RAST.CDS.1779, Acaryochloris_marina_MBIC11017__.RAST.CDS.916, Acaryochloris_marina_MBIC11017__.RAST.CDS.2050, Acaryochloris_marina_MBIC11017__.RAST.CDS.501, Acaryochloris_marina_MBIC11017__.RAST.CDS.2865, Acaryochloris_marina_MBIC11017__.RAST.CDS.4713, Acaryochloris_marina_MBIC11017__.RAST.CDS.575, Acaryochloris_marina_MBIC11017__.RAST.CDS.3350, Acaryochloris_marina_MBIC11017__.RAST.CDS.5429, Acaryochloris_marina_MBIC11017__.RAST.CDS.4719, Acaryochloris_marina_MBIC11017__.RAST.CDS.4715, Acaryochloris_marina_MBIC11017__.RAST.CDS.2691, Acaryochloris_marina_MBIC11017__.RAST.CDS.4716, Acaryochloris_marina_MBIC11017__.RAST.CDS.1231, Acaryochloris_marina_MBIC11017__.RAST.CDS.2861, Acaryochloris_marina_MBIC11017__.RAST.CDS.3431, Acaryochloris_marina_MBIC11017__.RAST.CDS.1775, Acaryochloris_marina_MBIC11017__.RAST.CDS.3335, Acaryochloris_marina_MBIC11017__.RAST.CDS.1352, Acaryochloris_marina_MBIC11017__.RAST.CDS.4065, Acaryochloris_marina_MBIC11017__.RAST.CDS.2108, Acaryochloris_marina_MBIC11017__.RAST.CDS.5137, Acaryochloris_marina_MBIC11017__.RAST.CDS.4709, Acaryochloris_marina_MBIC11017__.RAST.CDS.3987, Acaryochloris_marina_MBIC11017__.RAST.CDS.3531, Acaryochloris_marina_MBIC11017__.RAST.CDS.1013, Acaryochloris_marina_MBIC11017__.RAST.CDS.2736, Acaryochloris_marina_MBIC11017__.RAST.CDS.7620, Acaryochloris_marina_MBIC11017__.RAST.CDS.4452, Acaryochloris_marina_MBIC11017__.RAST.CDS.4099, Acaryochloris_marina_MBIC11017__.RAST.CDS.2610, Acaryochloris_marina_MBIC11017__.RAST.CDS.4714, Acaryochloris_marina_MBIC11017__.RAST.CDS.1229, Acaryochloris_marina_MBIC11017__.RAST.CDS.4710, Acaryochloris_marina_MBIC11017__.RAST.CDS.1906, Acaryochloris_marina_MBIC11017__.RAST.CDS.1778, Acaryochloris_marina_MBIC11017__.RAST.CDS.1701, Acaryochloris_marina_MBIC11017__.RAST.CDS.4711, Acaryochloris_marina_MBIC11017__.RAST.CDS.4820, Acaryochloris_marina_MBIC11017__.RAST.CDS.6949, Acaryochloris_marina_MBIC11017__.RAST.CDS.4069, Acaryochloris_marina_MBIC11017__.RAST.CDS.4718, Acaryochloris_marina_MBIC11017__.RAST.CDS.1228, Acaryochloris_marina_MBIC11017__.RAST.CDS.4722, Acaryochloris_marina_MBIC11017__.RAST.CDS.4706, Acaryochloris_marina_MBIC11017__.RAST.CDS.1715, Acaryochloris_marina_MBIC11017__.RAST.CDS.8108, Acaryochloris_marina_MBIC11017__.RAST.CDS.2298, Acaryochloris_marina_MBIC11017__.RAST.CDS.5563, Acaryochloris_marina_MBIC11017__.RAST.CDS.2612, Acaryochloris_marina_MBIC11017__.RAST.CDS.5471, Acaryochloris_marina_MBIC11017__.RAST.CDS.4717, Acaryochloris_marina_MBIC11017__.RAST.CDS.1233, Acaryochloris_marina_MBIC11017__.RAST.CDS.2866, Acaryochloris_marina_MBIC11017__.RAST.CDS.1999, Acaryochloris_marina_MBIC11017__.RAST.CDS.5362, Acaryochloris_marina_MBIC11017__.RAST.CDS.2107, Acaryochloris_marina_MBIC11017__.RAST.CDS.3636, Acaryochloris_marina_MBIC11017__.RAST.CDS.1227, Acaryochloris_marina_MBIC11017__.RAST.CDS.3166, Acaryochloris_marina_MBIC11017__.RAST.CDS.3594, Acaryochloris_marina_MBIC11017__.RAST.CDS.906, Acaryochloris_marina_MBIC11017__.RAST.CDS.8456, Acaryochloris_marina_MBIC11017__.RAST.CDS.7974, Acaryochloris_marina_MBIC11017__.RAST.CDS.7743, Acaryochloris_marina_MBIC11017__.RAST.CDS.6446, Acaryochloris_marina_MBIC11017__.RAST.CDS.7854, Acaryochloris_marina_MBIC11017__.RAST.CDS.7077, Acaryochloris_marina_MBIC11017__.RAST.CDS.8193, Acaryochloris_marina_MBIC11017__.RAST.CDS.7231, Acaryochloris_marina_MBIC11017__.RAST.CDS.1806, Acaryochloris_marina_MBIC11017__.RAST.CDS.8257, Acaryochloris_marina_MBIC11017__.RAST.CDS.8029, Acaryochloris_marina_MBIC11017__.RAST.CDS.7513, Acaryochloris_marina_MBIC11017__.RAST.CDS.5494, Acaryochloris_marina_MBIC11017__.RAST.CDS.7635, Acaryochloris_marina_MBIC11017__.RAST.CDS.6873, Acaryochloris_marina_MBIC11017__.RAST.CDS.7529, Acaryochloris_marina_MBIC11017__.RAST.CDS.6171, Acaryochloris_marina_MBIC11017__.RAST.CDS.6755, Acaryochloris_marina_MBIC11017__.RAST.CDS.6445, Acaryochloris_marina_MBIC11017__.RAST.CDS.7069, Acaryochloris_marina_MBIC11017__.RAST.CDS.3091, Acaryochloris_marina_MBIC11017__.RAST.CDS.1232, Acaryochloris_marina_MBIC11017__.RAST.CDS.1698, Acaryochloris_marina_MBIC11017__.RAST.CDS.4107

Subsystem: Exchange/demand reaction